AGORA2 Bacteroides cellulosilyticus ERR2230100: Fructose and mannose metabolism
Organism: Bacteroides cellulosilyticus ERR2230100
16 reactions and 26 genes.

1. D-Fructose 1-Phosphate D-Glyceraldehyde-3-Phosphate-Lyase, EC 4.1.2.13
   D-Fructose 1-phosphate <=> Dihydroxyacetone phosphate + D-Glyceraldehyde  (cytosol)
   Genes: ERR2230100.contigs.RAST.CDS.309 or ERR2230100.contigs.RAST.CDS.4340
   Rhea 30854; KEGG R02568; MetaNetX MNXR99460

2. L-fuculose 1-phosphate aldolase, EC 4.1.2.17
   L-Fuculose 1-phosphate <=> Dihydroxyacetone phosphate + (S)-lactaldehyde  (cytosol)
   Genes: ERR2230100.contigs.RAST.CDS.5385
   MetaNetX MNXR82812

3. Rhamnulose-1-phosphate aldolase, EC 4.1.2.19
   L-Rhamnulose 1-phosphate <=> Dihydroxyacetone phosphate + (S)-lactaldehyde  (cytosol)
   Genes: ERR2230100.contigs.RAST.CDS.5166
   MetaNetX MNXR84117

4. L-fucose isomerase, EC 5.3.1.25
   L-fucose <=> L-fuculose  (cytosol)
   Genes: ERR2230100.contigs.RAST.CDS.1390 or ERR2230100.contigs.RAST.CDS.5384
   MetaNetX MNXR2192

5. L-fuculokinase, EC 2.7.1.51
   ATP + L-fuculose => ADP + L-Fuculose 1-phosphate + proton  (cytosol)
   Genes: ERR2230100.contigs.RAST.CDS.5386
   MetaNetX MNXR2193

6. Hexokinase (D-Mannose:ATP), EC 2.7.1.1, 2.7.1.7
   ATP + D-Mannose => ADP + proton + D-Mannose 6-phosphate  (cytosol)
   Rhea 11031; KEGG R01326; MetaNetX MNXR95795

7. Mannose-6-Phosphate Isomerase, EC 5.3.1.8
   D-Mannose 6-phosphate <=> D-Fructose 6-phosphate  (cytosol)
   Genes: ERR2230100.contigs.RAST.CDS.4636 or ERR2230100.contigs.RAST.CDS.3091
   KEGG R01819; MetaNetX MNXR101382

8. Phosphomannomutase, EC 5.4.2.8
   D-Mannose 1-phosphate <=> D-Mannose 6-phosphate  (cytosol)
   Genes: ERR2230100.contigs.RAST.CDS.3028
   Rhea 11143; KEGG R01818; MetaNetX MNXR101729

9. Mannose-1-Phosphate Guanylyltransferase (GDP), EC 2.7.7.22
   GDP + proton + D-Mannose 1-phosphate => GDP-alpha-D-mannose(2-) + hydrogenphosphate  (cytosol)
   Genes: ERR2230100.contigs.RAST.CDS.4020
   Rhea 12908; KEGG R00883; MetaNetX MNXR101376

10. GDP-D-Mannose Dehydratase, EC 4.2.1.47
   GDP-alpha-D-mannose(2-) => GDP-4-dehydro-6-deoxy-alpha-D-mannose(2-) + Water  (cytosol)
   Genes: ERR2230100.contigs.RAST.CDS.2062 or ERR2230100.contigs.RAST.CDS.2613
   Rhea 23823; KEGG R00888; MetaNetX MNXR100377

11. GDP-L-Fucose Synthase, EC 1.1.1.271
   GDP-4-dehydro-6-deoxy-alpha-D-mannose(2-) + proton + Nicotinamide adenine dinucleotide phosphate - reduced => GDP-L-fucose(2-) + Nicotinamide adenine dinucleotide phosphate  (cytosol)
   Genes: ERR2230100.contigs.RAST.CDS.2063
   Rhea 18888; KEGG R05692; MetaNetX MNXR100108

12. Alpha-galactosidase (EC 3.2.1.22)
   Water + mannotriose (beta-1,4) <=> D-Galactose + Melibiose  (cytosol)
   Genes: ERR2230100.contigs.RAST.CDS.1253 or ERR2230100.contigs.RAST.CDS.2082 or ERR2230100.contigs.RAST.CDS.1154 or ERR2230100.contigs.RAST.CDS.999 or ERR2230100.contigs.RAST.CDS.1155 or ERR2230100.contigs.RAST.CDS.842 or ERR2230100.contigs.RAST.CDS.555
   MetaNetX MNXR79744

13. L-rhamnose isomerase, EC 5.3.1.14
   L-Rhamnose <=> L-Rhamnulose  (cytosol)
   Genes: ERR2230100.contigs.RAST.CDS.5164
   MetaNetX MNXR4630

14. rhamnulokinase, EC 2.7.1.5
   ATP + L-Rhamnulose => ADP + proton + L-Rhamnulose 1-phosphate  (cytosol)
   Genes: ERR2230100.contigs.RAST.CDS.5163
   MetaNetX MNXR4631

15. xylose isomerase, EC 5.3.1.5
   D-glucose <=> D-Fructose  (cytosol)
   Genes: ERR2230100.contigs.RAST.CDS.5608
   MetaNetX MNXR93649

16. Hexokinase (D-Fructose:ATP), EC 2.7.1.1, 2.7.1.4
   ATP + D-Fructose => ADP + D-Fructose 6-phosphate + proton  (cytosol)
   Genes: ERR2230100.contigs.RAST.CDS.4683 or ERR2230100.contigs.RAST.CDS.1249
   KEGG R00867; MetaNetX MNXR100614